Glycolysis in Nitrosococcus halophilus Nc 4

Class: Carbohydrate degradation. Proteins placed by automatic annotation (unreviewed entries).

Sub-pathway: D-glyceraldehyde 3-phosphate and glycerone phosphate from D-glucose
Step 2 of 4: glucose-6-phosphate isomerase (EC 5.3.1.9). Genes: pgi (Nhal_1096, D5BZ55)
  alpha-D-glucose 6-phosphate = beta-D-fructose 6-phosphate [RHEA:11816]
Step 3 of 4: diphosphate--fructose-6-phosphate 1-phosphotransferase (EC 2.7.1.90). Genes: pfp (Nhal_0506, D5BW42)
  beta-D-fructose 6-phosphate + diphosphate = beta-D-fructose 1,6-bisphosphate + phosphate + H(+) [RHEA:13613]
Step 4 of 4: fructose-bisphosphate aldolase (EC 4.1.2.13). Genes: Nhal_3446 (D5C1C1)
  beta-D-fructose 1,6-bisphosphate = D-glyceraldehyde 3-phosphate + dihydroxyacetone phosphate [RHEA:14729]

Sub-pathway: D-glyceraldehyde 3-phosphate from glycerone phosphate
Step 1 of 1: triose-phosphate isomerase (EC 5.3.1.1). Genes: tpiA (Nhal_3702, D5C2P7)
  D-glyceraldehyde 3-phosphate = dihydroxyacetone phosphate [RHEA:18585]

Sub-pathway: pyruvate from D-glyceraldehyde 3-phosphate
Step 2 of 5: phosphoglycerate kinase (EC 2.7.2.3). Genes: pgk (Nhal_3448, D5C1C3)
  (2R)-3-phosphoglycerate + ATP = (2R)-3-phospho-glyceroyl phosphate + ADP [RHEA:14801]
Step 3 of 5: phosphoglycerate mutase (2,3-diphosphoglycerate-dependent) (EC 5.4.2.11); phosphoglycerate mutase (2,3-diphosphoglycerate-independent) (EC 5.4.2.12). Genes: gpmA (Nhal_1364, D5C0I9), gpmI (Nhal_0023, D5C456)
  (2R)-2-phosphoglycerate = (2R)-3-phosphoglycerate [RHEA:15901]
Step 4 of 5: phosphopyruvate hydratase (EC 4.2.1.11). Genes: eno (Nhal_2679, D5BX72)
  (2R)-2-phosphoglycerate = phosphoenolpyruvate + H2O [RHEA:10164]
Step 5 of 5: pyruvate kinase (EC 2.7.1.40). Genes: Nhal_2972 (D5BYP4), Nhal_3447 (D5C1C2)
  pyruvate + ATP = phosphoenolpyruvate + ADP + H(+) [RHEA:18157]
